Protein sumoylation in Neogale vison

Class: Protein modification. Proteins placed by automatic annotation (unreviewed entries).

Other members. Genes: NSE2 (U6CVA1), F8W7X5 (U6D4T5), PIAS3 (U6D8N8), PIAS4 (U6D9P2), PIAS1 (U6DFV0), NSMCE2 (A0A8C7A0T8), ENSNVIG00000001141.1 (A0A8C7A1B4), ENSNVIG00000007291.1 (A0A8C7ALI7), UBA2 (A0A8C7BIN9)
